One subsystem of 16bestgem Scytosiphon promiscuus MALE, a genome-scale metabolic model of Scytosiphon promiscuus: 3 reactions and 6 genes.

1. 3-phosphatidyl-1'-glycerol-3'-phosphate synthase
   a CDP-diacylglycerol + sn-glycerol 3-phosphate → CMP + a phosphatidylglycerophosphate + H+  (cytosol)
   Genes: S_promiscuus_M_contig10_814_1

2. PGP phosphatase
   a phosphatidylglycerophosphate + H2O → a phosphatidylglycerol + phosphate  (cytosol)
   Genes: (S_promiscuus_M_contig45_13612_1) or (S_promiscuus_M_contig4_12043_1) or (S_promiscuus_M_contig10_1183_1) or (S_promiscuus_M_contig11_1536_1)

3. RXN-8141
   a CDP-diacylglycerol + a phosphatidylglycerol → H+ + a cardiolipin + CMP  (cytosol)
   Genes: S_promiscuus_M_contig6_15977_1

Subsystem: cardiolipin biosynthesis II